Pentose and glucuronate interconversion in Siansivirga zeaxanthinifaciens CC-SAMT-1

Class: Carbohydrate metabolism. Proteins placed by automatic annotation (unreviewed entries).

Member: glucuronate isomerase (EC 5.3.1.12). Genes: uxaC (AW14_01900, A0A0C5VTQ9)
  D-glucuronate = D-fructuronate [RHEA:13049]
  aldehydo-D-galacturonate = keto-D-tagaturonate [RHEA:27702]
Member: mannonate dehydratase (EC 4.2.1.8). Genes: uxuA (AW14_13135, A0A0C5WH30)
  D-mannonate = 2-dehydro-3-deoxy-D-gluconate + H2O [RHEA:20097]
